Organism: Schrenkiella parvula
Source: MapMan bin assignment (PLAZA 5.0)

A-class protein (3):
Sp3g09620, Sp6g36900, Sp6g40390

B-G-class protein (14):
Sp1g40870 Sp6g40900 Sp1g41260 Sp1g07410 Sp4g22700 Sp7g27440 Sp1g03070 Sp1g15790 Sp6g18080 Sp2g08460 Sp5g06420 Sp6g37440 Sp3g11920 Sp4g20680

H-class protein (1):
Sp7g25480

MapMan bin: Vesicle trafficking > post-Golgi trafficking > vesicle tethering > RAB-GTPase membrane association > RAB-GDI displacement factor (GDF) activities
Identifier: 22.3.4.4.3
Parent bin: Vesicle trafficking > post-Golgi trafficking > vesicle tethering > RAB-GTPase membrane association
Child terms with annotated genes: Vesicle trafficking > post-Golgi trafficking > vesicle tethering > RAB-GTPase membrane association > RAB-GDI displacement factor (GDF) activities > A-class Rab-GDF protein (3); Vesicle trafficking > post-Golgi trafficking > vesicle tethering > RAB-GTPase membrane association > RAB-GDI displacement factor (GDF) activities > B-G-class Rab-GDF protein (14); Vesicle trafficking > post-Golgi trafficking > vesicle tethering > RAB-GTPase membrane association > RAB-GDI displacement factor (GDF) activities > H-class Rab-GDF protein (1)
